Organism: Geodermatophilus normandii. Proteins placed by automatic annotation (unreviewed entries).

Member: 5-amino-6-(D-ribitylamino)uracil--L-tyrosine 4-hydroxyphenyl transferase (EC 2.5.1.147); 7,8-didemethyl-8-hydroxy-5-deazariboflavin synthase (EC 4.3.1.32). Genes: JD79_04452 (A0A317QQD6)
  5-amino-6-(D-ribitylamino)uracil + L-tyrosine + S-adenosyl-L-methionine = 5-amino-5-(4-hydroxybenzyl)-6-(D-ribitylimino)-5,6-dihydrouracil + 2-iminoacetate + 5'-deoxyadenosine + L-methionine + H(+) [RHEA:55200]
  5-amino-5-(4-hydroxybenzyl)-6-(D-ribitylimino)-5,6-dihydrouracil + S-adenosyl-L-methionine = 7,8-didemethyl-8-hydroxy-5-deazariboflavin + 5'-deoxyadenosine + L-methionine + NH4(+) + H(+) [RHEA:55204]

Pathway: coenzyme F0 biosynthesis (cofactor biosynthesis) in Geodermatophilus normandii.
